L-threonine biosynthesis in Thamnidium elegans

Class: Amino-acid biosynthesis. Proteins placed by automatic annotation (unreviewed entries).

Sub-pathway: L-threonine from L-aspartate
Step 3 of 5: homoserine dehydrogenase (EC 1.1.1.3). Genes: INT48_009727 (A0A8H7W2R7)
  L-homoserine + NADP(+) = L-aspartate 4-semialdehyde + NADPH + H(+) [RHEA:15761]
Step 4 of 5: homoserine kinase (EC 2.7.1.39). Genes: INT48_004779 (A0A8H7SKK1)
  L-homoserine + ATP = O-phospho-L-homoserine + ADP + H(+) [RHEA:13985]

Not placed at a step:
Other members. Genes: INT48_005661 (A0A8H7SPG6)
